A KEGG organism pathway
Organism: Streptomyces lunaelactis (Prokaryotes > Bacteria > Actinomycetota > Streptomyces)
Projected from a reference pathway through KEGG orthologs, so not all of it need apply to this organism.

Reactions
* 1-Hydroxymethylnaphthalene => 1-Naphthaldehyde. 1-Hydroxymethylnaphthalene + NAD+ <=> 1-Naphthaldehyde + NADH + H+ (R06917, EC 1.1.1.1). Catalysed by S-(hydroxymethyl)glutathione dehydrogenase / alcohol dehydrogenase: SLUN_08015, SLUN_11390; acetaldehyde dehydrogenase / alcohol dehydrogenase: SLUN_35545; alcohol dehydrogenase, propanol-preferring: SLUN_32745.
* (2-Naphthyl)methanol => 2-Naphthaldehyde. (2-Naphthyl)methanol + NAD+ <=> 2-Naphthaldehyde + NADH + H+ (R06927, EC 1.1.1.1). Catalysed by S-(hydroxymethyl)glutathione dehydrogenase / alcohol dehydrogenase: SLUN_08015, SLUN_11390; acetaldehyde dehydrogenase / alcohol dehydrogenase: SLUN_35545; alcohol dehydrogenase, propanol-preferring: SLUN_32745.

The pathway described above: Naphthalene degradation - Streptomyces lunaelactis
KEGG pathway slk00626
Class: Metabolism > Xenobiotics biodegradation and metabolism
